L-lysine biosynthesis via DAP pathway in Paraburkholderia polaris

Class: Amino-acid biosynthesis. Proteins placed by automatic annotation (unreviewed entries).

Sub-pathway: (S)-tetrahydrodipicolinate from L-aspartate
Step 1 of 4: aspartate kinase (EC 2.7.2.4). Genes: HHL24_03390 (A0A848I6A5)
  L-aspartate + ATP = 4-phospho-L-aspartate + ADP [RHEA:23776]
Step 2 of 4: aspartate-semialdehyde dehydrogenase (EC 1.2.1.11). Genes: asd (HHL24_20525, A0A848IKT4)
  L-aspartate 4-semialdehyde + phosphate + NADP(+) = 4-phospho-L-aspartate + NADPH + H(+) [RHEA:24284]
Step 3 of 4: 4-hydroxy-tetrahydrodipicolinate synthase (EC 4.3.3.7). Genes: dapA (HHL24_03180, A0A848I3R9), HHL24_15465 (A0A848IHI1), dapA (HHL24_28170, A0A848INM6)
  L-aspartate 4-semialdehyde + pyruvate = (2S,4S)-4-hydroxy-2,3,4,5-tetrahydrodipicolinate + H2O + H(+) [RHEA:34171]
Step 4 of 4: 4-hydroxy-tetrahydrodipicolinate reductase (EC 1.17.1.8). Genes: dapB (HHL24_09750, A0A848IDX3)
  (S)-2,3,4,5-tetrahydrodipicolinate + NAD(+) + H2O = (2S,4S)-4-hydroxy-2,3,4,5-tetrahydrodipicolinate + NADH + H(+) [RHEA:35323]
  (S)-2,3,4,5-tetrahydrodipicolinate + NADP(+) + H2O = (2S,4S)-4-hydroxy-2,3,4,5-tetrahydrodipicolinate + NADPH + H(+) [RHEA:35331]

Sub-pathway: LL-2,6-diaminopimelate from (S)-tetrahydrodipicolinate (succinylase route)
Step 1 of 3: 2,3,4,5-tetrahydropyridine-2,6-dicarboxylate N-succinyltransferase (EC 2.3.1.117). Genes: dapD (HHL24_03605, A0A848I973)
  (S)-2,3,4,5-tetrahydrodipicolinate + succinyl-CoA + H2O = (S)-2-succinylamino-6-oxoheptanedioate + CoA [RHEA:17325]
Step 3 of 3: succinyl-diaminopimelate desuccinylase (EC 3.5.1.18). Genes: dapE (HHL24_03595, A0A848IBX5)
  N-succinyl-(2S,6S)-2,6-diaminopimelate + H2O = (2S,6S)-2,6-diaminopimelate + succinate [RHEA:22608]

Sub-pathway: DL-2,6-diaminopimelate from LL-2,6-diaminopimelate
Step 1 of 1: diaminopimelate epimerase (EC 5.1.1.7). Genes: dapF (HHL24_10950, A0A848IA97)
  (2S,6S)-2,6-diaminopimelate = meso-2,6-diaminopimelate [RHEA:15393]

Sub-pathway: L-lysine from DL-2,6-diaminopimelate
Step 1 of 1: diaminopimelate decarboxylase (EC 4.1.1.20). Genes: lysA (HHL24_15705, A0A848IAS0), lysA (HHL24_22250, A0A848IKB1)
  meso-2,6-diaminopimelate + H(+) = L-lysine + CO2 [RHEA:15101]
